Organism: Roseateles depolymerans. Proteins placed by automatic annotation (unreviewed entries).

Sub-pathway: glycine from L-serine
Step 1 of 1: glycine hydroxymethyltransferase (EC 2.1.2.1). Genes: glyA (RD2015_2369, A0A0U3CDP1)
  (6R)-5,10-methylene-5,6,7,8-tetrahydrofolate + glycine + H2O = (6S)-5,6,7,8-tetrahydrofolate + L-serine [RHEA:15481]

Pathway: glycine biosynthesis (amino-acid biosynthesis) in Roseateles depolymerans.
